A KEGG organism pathway
Organism: Kaistella jeonii (Prokaryotes > Bacteria > Bacteroidota > Kaistella)
The steps and any description are KEGG's general ones. This genome's genes are matched to them by orthology.

Interactions and regulation (reference wiring, genes placed by orthology)
  yvqK activates Cob(II)alamin by binding.
  Cobamide coenzyme activates mutA/mutB.
  Cobamide coenzyme binds argK.
  argK binds mutA/mutB.

Genes
  yvqK (NCTC13459_02525): Cob(I)yrinic acid a,c-diamide adenosyltransferase [K00798; EC 2.5.1.17]
  argK (NCTC13459_02280): Probable GTPase ArgK [K07588; EC 3.6.5.-]
  mutA (NCTC13459_00367): Methylmalonyl-CoA mutase small subunit [K01847; EC 5.4.99.2]
  mutB (NCTC13459_02217): Methylmalonyl-CoA mutase large subunit [K01847; EC 5.4.99.2]
  metH_1 (NCTC13459_01665): Methionine synthase [K00548; EC 2.1.1.13]
  metH_2 (NCTC13459_01667): Methionine synthase [K00548; EC 2.1.1.13]

Name of this pathway: Cobalamin transport and metabolism - Kaistella jeonii
KEGG pathway cjg04980
Class: Organismal Systems > Digestive system
